Organism: Carpinus fangiana
Source: MapMan bin assignment (PLAZA 5.0)

Genes assigned to this bin (2):
- Cfa000850
- Cfa022275

MapMan bin: DNA damage response > nucleotide excision repair (NER) > global genome nucleotide excision repair (GG-NER) > UV-damaged DNA-binding protein (UV-DDB) heterodimer > ubiquitination complex adapter component DDB1
Identifier: 14.6.1.3.1
Parent bin: DNA damage response > nucleotide excision repair (NER) > global genome nucleotide excision repair (GG-NER) > UV-damaged DNA-binding protein (UV-DDB) heterodimer
